MapMan bin: Cytoskeleton organisation > nuclear dynamics > nuclear shape determination > regulatory factor (NEAP)
Species: Zoysia japonica ssp. nagirizaki
Database: MapMan bin assignment (PLAZA 5.0)
Identifier: 20.4.3.3
Parent bin: Cytoskeleton organisation > nuclear dynamics > nuclear shape determination

Genes assigned to this bin (1):
- Zjn_sc00016.1.g04910.1.am.mkhc
